L-cysteine biosynthesis in Capra hircus

Class: Amino-acid biosynthesis. Proteins placed by automatic annotation (unreviewed entries).

Sub-pathway: L-cysteine from L-homocysteine and L-serine
Step 1 of 2: cystathionine beta-synthase (EC 4.2.1.22). Genes: CBS (A0A452E5E0)
  L-homocysteine + L-serine = L,L-cystathionine + H2O [RHEA:10112]
Step 2 of 2: cystathionine gamma-lyase (EC 4.4.1.1); homocysteine desulfhydrase (EC 4.4.1.2). Genes: CTH (A0A452FAU0)
  L,L-cystathionine + H2O = 2-oxobutanoate + L-cysteine + NH4(+) [RHEA:14005]
  L-homoserine = 2-oxobutanoate + NH4(+) [RHEA:24923]
  L-homocysteine + H2O = 2-oxobutanoate + hydrogen sulfide + NH4(+) + H(+) [RHEA:14501]
  L-cysteine + H2O = hydrogen sulfide + pyruvate + NH4(+) + H(+) [RHEA:24931]
  L-selenocystathionine + H2O = L-selenocysteine + 2-oxobutanoate + NH4(+) [RHEA:31151]
